Acinetobacter soli 2023.05

Carbohydrate-active enzymes of this genome, by CAZy family (locus or protein name [GenBank protein]).
Taxonomy ID: 487316
Lineage: cellular organisms; Bacteria; Pseudomonadati; Pseudomonadota; Gammaproteobacteria; Moraxellales; Moraxellaceae; Acinetobacter
Glycoside Hydrolases (GH) in 16 proteins; GlycosylTransferases (GT) in 27 proteins; Carbohydrate Esterases (CE) in 3 proteins; Carbohydrate-Binding Modules (CBM) in 4 proteins

GH3
  RHP80_02005 (NagZ) [WND05958.1]
GH19
  RHP80_03610 [WND06252.1]
GH23
  RHP80_08255 [WND04235.1]
  RHP80_08270 [WND04237.1]
  RHP80_11460 [WND07130.1]
  RHP80_06600 [WND07082.1]
GH23+CBM50+CBM50+CBM50+CBM50+CBM50+CBM50+CBM50+CBM50
  RHP80_14845 [WND05435.1]
GH24
  RHP80_15675 [WND05590.1]
  RHP80_09715 [WND04506.1]
GH25
  RHP80_03365 [WND06209.1]
GH103
  RHP80_04210 [WND06359.1]
  RHP80_10630 (MltB) [WND07121.1]
GHnc
  RHP80_16255 (fragment) [WND07392.1]
  RHP80_10625 [WND04677.1]
  RHP80_08875 (MltG) [WND04348.1]
GT2
  RHP80_14935 [WND05452.1]
  RHP80_03905 [WND06305.1]
  RHP80_03920 [WND06308.1]
  RHP80_15270 (PgaC) [WND05516.1]
  RHP80_17395 [WND07541.1]
  RHP80_01910 [WND05940.1]
  RHP80_03925 [WND06309.1]
GT4
  RHP80_03885 [WND06301.1]
  RHP80_03875 [WND06299.1]
  RHP80_03910 [WND06306.1]
  RHP80_01765 [WND05915.1]
  RHP80_01995 [WND05956.1]
  RHP80_03880 [WND06300.1]
  RHP80_02305 [WND06017.1]
  RHP80_01775 [WND05917.1]
GT8
  RHP80_01750 [WND05912.1]
GT19
  RHP80_10360 (LpxB) [WND04628.1]
GT20
  RHP80_17405 [WND07543.1]
GT28
  RHP80_05040 (MurG) [WND06516.1]
GT30
  RHP80_05145 [WND06536.1]
GT51
  RHP80_15145 (MtgA) [WND05494.1]
  RHP80_10780 (MrcB) [WND04703.1]
  RHP80_05575 (PonA) [WND06614.1]
GT119
  RHP80_10635 (RodA) [WND04678.1]
  RHP80_03160 (FtsW) [WND06170.1]
GT122
  RHP80_03915 [WND06307.1]
GTnc
  RHP80_03930 [WND06310.1]
CE4
  RHP80_04955 (PuuE) [WND06500.1]
CE4+GH153
  RHP80_15275 (PgaB) [WND05517.1]
CE11
  RHP80_05070 (LpxC) [WND06522.1]
CBM50
  RHP80_03460 [WND06223.1]
  RHP80_00395 (LysM) [WND05669.1]
  RHP80_14350 [WND05350.1]